Organism: Musa acuminata
Source: MapMan bin assignment (PLAZA 5.0)

Genes assigned to this bin (6):
Ma06_g28290, Ma06_g23250, Ma01_g07270, Ma05_g08920, Ma09_g05710, Ma02_g11150

MapMan bin: Cellular respiration > oxidative phosphorylation > ATP synthase complex > membrane MF0 subcomplex > subunit g
Identifier: 2.4.6.1.5
Parent bin: Cellular respiration > oxidative phosphorylation > ATP synthase complex > membrane MF0 subcomplex
